# Protein translocation > mitochondrion > outer mitochondrion membrane TOM translocation system > component Tom20

Organism: Elaeis guineensis
Source: MapMan bin assignment (PLAZA 5.0)

Genes assigned to this bin (3):
- p5.00_sc00025_p0009
- p5.00_sc00091_p0058
- p5.00_sc00078_p0011

Identifier: 23.2.1.5
Parent bin: Protein translocation > mitochondrion > outer mitochondrion membrane TOM translocation system
